# Cationic antimicrobial peptide (CAMP) resistance - Arcobacter cloacae
KEGG pathway aclo01503
Organism: Arcobacter cloacae (Prokaryotes > Bacteria > Campylobacterota > Arcobacter)
The steps and any description are KEGG's general ones. This genome's genes are matched to them by orthology.
Class: Human Diseases > Drug resistance: antimicrobial

Cationic antimicrobial peptides (CAMPs) play an important role in host defense against microbial infection and are key components of the innate immune response. These are found among all classes of life ranging from prokaryotes to humans. In addition to the natural peptides, thousands of synthetic variants have been produced. CAMPs weaken the integrity of the bacterial inner and outer membranes and subsequently kill bacterial cells. On the other hand, bacteria have developed a number of mechanisms against CAMPs. These resistance mechanisms include decreased affinity to CAMPs by substitution of anionic cell surface constituents with cationic molecules; biosynthesis and crosslinking of cell envelope components; external trapping mechanisms that bind or neutralize the CAMPs by direct secretion of proteins, or the release of CAMPs binding molecules from the host cell surface; membrane efflux pumps; and production of peptidases.

Interactions and regulation (reference wiring, genes placed by orthology)
  Key: -> activation, -| inhibition, => induced expression, =| repressed expression, --- binding, -+- dissociation, ..> indirect effect, -/- lost interaction, ... state change.
  ACLO_0739 [acrA]/ACLO_0913 [acrA]/ACLO_1537 [acrA] --- ACLO_0912 [acrB]
  the complex of ACLO_0739 [acrA]/ACLO_0913 [acrA]/ACLO_1537 [acrA] + ACLO_0912 [acrB] --- ACLO_0686 [tolC] group (ACLO_0686 [tolC], ACLO_0741 [tolC], ACLO_0914 [tolC], ACLO_1094 [tolC])
  lpxA -> KDO2-lipid A

Genes
  ACLO_2645: phosphoethanolamine transferase [K03760; EC 2.7.8.43]
  htrA (ACLO_2448): periplasmic heat shock serine protease HtrA, Do family [K04771; EC 3.4.21.107]
  ACLO_0739: RND family efflux system, membrane fusion protein [K03585]
  ACLO_0913: RND family efflux system, membrane fusion protein [K03585]
  ACLO_1537: RND family efflux system, membrane fusion protein [K03585]
  ACLO_0912: RND family efflux system, inner membrane transporter, AcrB family [K18138]
  ACLO_0686: RND family efflux system, outer membrane channel protein, TolC family [K12340]
  ACLO_0741: RND family efflux system, outer membrane channel protein, TolC family [K12340]
  ACLO_0914: RND family efflux system, outer membrane channel protein, TolC family [K12340]
  ACLO_1094: RND family efflux system, outer membrane channel protein, TolC family [K12340]
  lpxA (ACLO_2553): UDP-N-acetylglucosamine acyltransferase [K00677; EC 2.3.1.129]
